A KEGG organism pathway
Organism: Gloeomargarita lithophora (Prokaryotes > Bacteria > Cyanobacteriota > Gloeomargarita)
Projected from a reference pathway through KEGG orthologs, so not all of it need apply to this organism.

Reactions:
3-Chloro-2-methyldienelactone => 3-Chloro-2-methylmaleylacetate. 3-Chloro-2-methyldienelactone + H2O <=> 3-Chloro-2-methylmaleylacetate (R09220, EC 3.1.1.45). Catalysed by carboxymethylenebutenolidase: GlitD10_1762, GlitD10_2541.
2-Chloro-5-methyl-cis-dienelactone => 2-Chloro-5-methylmaleylacetate. 2-Chloro-5-methyl-cis-dienelactone + H2O <=> 2-Chloro-5-methylmaleylacetate (R09222, EC 3.1.1.45). Catalysed by carboxymethylenebutenolidase: GlitD10_1762, GlitD10_2541.

The pathway described above: Toluene degradation - Gloeomargarita lithophora
KEGG pathway glt00623
Class: Metabolism > Xenobiotics biodegradation and metabolism
